Organism: Utricularia gibba
Source: MapMan bin assignment (PLAZA 5.0)

Genes assigned to this bin (5):
unitig_27.g25223, unitig_52.g17153, unitig_62.g23702, unitig_62.g23792, unitig_8.g3967

MapMan bin: Multi-process regulation > phosphatidylinositol and inositol phosphate system > biosynthesis > phosphatidylinositol kinase activities > phosphatidylinositol 4-kinase activities > phosphatidylinositol 4-kinase (PI4K-gamma)
Identifier: 27.5.1.4.2.3
Parent bin: Multi-process regulation > phosphatidylinositol and inositol phosphate system > biosynthesis > phosphatidylinositol kinase activities > phosphatidylinositol 4-kinase activities
